Peptidoglycan biosynthesis in Cryobacterium gelidum

Class: Cell wall biogenesis. Proteins placed by automatic annotation (unreviewed entries).

Member: D-alanine--D-alanine ligase (EC 6.3.2.4). Genes: ddl (E3T50_09390, A0A4R9AVM0), ddl (E3T50_01220, A0A4R9B261)
  2 D-alanine + ATP = D-alanyl-D-alanine + ADP + phosphate + H(+) [RHEA:11224]
Member: UDP-N-acetylmuramate dehydrogenase (EC 1.3.1.98). Genes: murB (E3T50_08170, A0A4R9AXF6)
  UDP-N-acetyl-alpha-D-muramate + NADP(+) = UDP-N-acetyl-3-O-(1-carboxyvinyl)-alpha-D-glucosamine + NADPH + H(+) [RHEA:12248]
Member: glutamate racemase (EC 5.1.1.3). Genes: murI (E3T50_02240, A0A4R9B149)
  L-glutamate = D-glutamate [RHEA:12813]
Member: UDP-N-acetylmuramoyl-L-alanine--D-glutamate ligase (EC 6.3.2.9). Genes: murD (E3T50_14125, A0A4R9AR22)
  UDP-N-acetyl-alpha-D-muramoyl-L-alanine + D-glutamate + ATP = UDP-N-acetyl-alpha-D-muramoyl-L-alanyl-D-glutamate + ADP + phosphate + H(+) [RHEA:16429]
Member: UDP-N-acetylglucosamine 1-carboxyvinyltransferase (EC 2.5.1.7). Genes: murA (E3T50_01235, A0A4V3IUN4)
  phosphoenolpyruvate + UDP-N-acetyl-alpha-D-glucosamine = UDP-N-acetyl-3-O-(1-carboxyvinyl)-alpha-D-glucosamine + phosphate [RHEA:18681]
Member: UDP-N-acetylmuramate--L-alanine ligase (EC 6.3.2.8). Genes: murC (E3T50_14110, A0A4R9ARI7)
  UDP-N-acetyl-alpha-D-muramate + L-alanine + ATP = UDP-N-acetyl-alpha-D-muramoyl-L-alanine + ADP + phosphate + H(+) [RHEA:23372]
Member: UDP-N-acetylmuramoyl-tripeptide--D-alanyl-D-alanine ligase (EC 6.3.2.10). Genes: murF (E3T50_14135, A0A4R9ARS6)
  D-alanyl-D-alanine + UDP-N-acetyl-alpha-D-muramoyl-L-alanyl-gamma-D-glutamyl-meso-2,6-diaminopimelate + ATP = UDP-N-acetyl-alpha-D-muramoyl-L-alanyl-gamma-D-glutamyl-meso-2,6-diaminopimeloyl-D-alanyl-D-alanine + ADP + phosphate + H(+) [RHEA:28374]
Member: phospho-N-acetylmuramoyl-pentapeptide-transferase (EC 2.7.8.13). Genes: mraY (E3T50_14130, A0A4R9ARH4)
  UDP-N-acetyl-alpha-D-muramoyl-L-alanyl-gamma-D-glutamyl-meso-2,6-diaminopimeloyl-D-alanyl-D-alanine + di-trans,octa-cis-undecaprenyl phosphate = di-trans,octa-cis-undecaprenyl diphospho-N-acetyl-alpha-D-muramoyl-L-alanyl-D-glutamyl-meso-2,6-diaminopimeloyl-D-alanyl-D-alanine + UMP [RHEA:28386]
Member: undecaprenyldiphospho-muramoylpentapeptide beta-N-acetylglucosaminyltransferase (EC 2.4.1.227). Genes: murG (E3T50_14115, A0A4V3ITP9)
  di-trans,octa-cis-undecaprenyl diphospho-N-acetyl-alpha-D-muramoyl-L-alanyl-D-glutamyl-meso-2,6-diaminopimeloyl-D-alanyl-D-alanine + UDP-N-acetyl-alpha-D-glucosamine = di-trans,octa-cis-undecaprenyl diphospho-[N-acetyl-alpha-D-glucosaminyl-(1->4)]-N-acetyl-alpha-D-muramoyl-L-alanyl-D-glutamyl-meso-2,6-diaminopimeloyl-D-alanyl-D-alanine + UDP + H(+) [RHEA:31227]
Member: lipid II isoglutaminyl synthase (glutamine-hydrolyzing) (EC 6.3.5.13); glutaminase (EC 3.5.1.2). Genes: gatD (E3T50_03185, A0A4R9AYU8)
  beta-D-GlcNAc-(1->4)-Mur2Ac(oyl-L-Ala-gamma-D-Glu-L-Lys-D-Ala-D-Ala)-di-trans,octa-cis-undecaprenyl diphosphate + L-glutamine + ATP + H2O = beta-D-GlcNAc-(1->4)-Mur2Ac(oyl-L-Ala-D-isoglutaminyl-L-Lys-D-Ala-D-Ala)-di-trans,octa-cis-undecaprenyl diphosphate + L-glutamate + ADP + phosphate + H(+) [RHEA:57928]
  L-glutamine + H2O = L-glutamate + NH4(+) [RHEA:15889]
Member: lipid II isoglutaminyl synthase (glutamine-hydrolyzing) (EC 6.3.5.13). Genes: murT (E3T50_03190, A0A4R9AZ49)
  beta-D-GlcNAc-(1->4)-Mur2Ac(oyl-L-Ala-gamma-D-Glu-L-Lys-D-Ala-D-Ala)-di-trans,octa-cis-undecaprenyl diphosphate + L-glutamine + ATP + H2O = beta-D-GlcNAc-(1->4)-Mur2Ac(oyl-L-Ala-D-isoglutaminyl-L-Lys-D-Ala-D-Ala)-di-trans,octa-cis-undecaprenyl diphosphate + L-glutamate + ADP + phosphate + H(+) [RHEA:57928]
  beta-D-GlcNAc-(1->4)-Mur2Ac(oyl-L-Ala-gamma-D-Glu-L-Lys-D-Ala-D-Ala)-di-trans,octa-cis-undecaprenyl diphosphate + ATP = beta-D-GlcNAc-(1->4)-Mur2Ac(oyl-L-Ala-gamma-D-O-P-Glu-L-Lys-D-Ala-D-Ala)-di-trans,octa-cis-undecaprenyl diphosphate + ADP [RHEA:59488]
  beta-D-GlcNAc-(1->4)-Mur2Ac(oyl-L-Ala-gamma-D-O-P-Glu-L-Lys-D-Ala-D-Ala)-di-trans,octa-cis-undecaprenyl diphosphate + NH4(+) = beta-D-GlcNAc-(1->4)-Mur2Ac(oyl-L-Ala-D-isoglutaminyl-L-Lys-D-Ala-D-Ala)-di-trans,octa-cis-undecaprenyl diphosphate + phosphate + H(+) [RHEA:57932]
Other members. Genes: murE (E3T50_14140, A0A4R9ASX1)
